RNA biosynthesis > RNA polymerase III-dependent transcription > TFIIIe transcription factor complex > component RPC82
Lotus japonicus, MapMan bin assignment (PLAZA 5.0)

Identifier: 15.4.5.1
Parent bin: RNA biosynthesis > RNA polymerase III-dependent transcription > TFIIIe transcription factor complex

Genes assigned to this bin (1):
- Lj5g0019412
